A KEGG organism pathway
Organism: Parasphingorhabdus halotolerans (Prokaryotes > Bacteria > Alphaproteobacteria > Parasphingorhabdus)
The steps and any description are KEGG's general ones. This genome's genes are matched to them by orthology.

[Reaction sequence 1]
(1) Phosphoenolpyruvate + D-Erythrose 4-phosphate => 2-Dehydro-3-deoxy-D-arabino-heptonate 7-phosphate. Phosphoenolpyruvate + D-Erythrose 4-phosphate + H2O <=> 2-Dehydro-3-deoxy-D-arabino-heptonate 7-phosphate + Orthophosphate (R01826, EC 2.5.1.54). Catalysed by 3-deoxy-7-phosphoheptulonate synthase: HF685_14565.
(2) 2-Dehydro-3-deoxy-D-arabino-heptonate 7-phosphate => 3-Dehydroquinate. 2-Dehydro-3-deoxy-D-arabino-heptonate 7-phosphate <=> 3-Dehydroquinate + Orthophosphate (R03083, EC 4.2.3.4). Catalysed by 3-dehydroquinate synthase: HF685_06330.
(3) 3-Dehydroquinate <=> 3-Dehydroshikimate. 3-Dehydroquinate <=> 3-Dehydroshikimate + H2O (R03084, EC 4.2.1.10). Catalysed by 3-dehydroquinate dehydratase II: aroQ (HF685_12710).
(4) 3-Dehydroshikimate <=> Shikimate. Shikimate + NADP+ <=> 3-Dehydroshikimate + NADPH + H+ (R02413, EC 1.1.1.25). Catalysed by shikimate dehydrogenase: HF685_10550.
(5) Shikimate => Shikimate 3-phosphate. ATP + Shikimate <=> ADP + Shikimate 3-phosphate (R02412, EC 2.7.1.71). Catalysed by shikimate kinase: HF685_06325.
(6) Shikimate 3-phosphate <=> 5-O-(1-Carboxyvinyl)-3-phosphoshikimate. Phosphoenolpyruvate + Shikimate 3-phosphate <=> Orthophosphate + 5-O-(1-Carboxyvinyl)-3-phosphoshikimate (R03460, EC 2.5.1.19). Catalysed by 3-phosphoshikimate 1-carboxyvinyltransferase: aroA (HF685_05845).
(7) 5-O-(1-Carboxyvinyl)-3-phosphoshikimate => Chorismate. 5-O-(1-Carboxyvinyl)-3-phosphoshikimate <=> Chorismate + Orthophosphate (R01714, EC 4.2.3.5). Catalysed by chorismate synthase: aroC (HF685_09775).

[Reaction sequence 2]
(1) Chorismate => Anthranilate. Chorismate + Ammonia <=> Anthranilate + Pyruvate + H2O (R00985, EC 4.1.3.27). Catalysed by anthranilate synthase component I: trpE (HF685_01285); anthranilate synthase component II: HF685_01275. Alternatively: Chorismate + L-Glutamine <=> Anthranilate + Pyruvate + L-Glutamate (R00986, EC 4.1.3.27). Catalysed by anthranilate synthase component I: trpE; anthranilate synthase component II: HF685_01275.
(2) Anthranilate <=> N-(5-Phospho-D-ribosyl)anthranilate. N-(5-Phospho-D-ribosyl)anthranilate + Diphosphate <=> Anthranilate + 5-Phospho-alpha-D-ribose 1-diphosphate (R01073, EC 2.4.2.18). Catalysed by anthranilate phosphoribosyltransferase: trpD (HF685_01270).
(3) N-(5-Phospho-D-ribosyl)anthranilate <=> 1-(2-Carboxyphenylamino)-1-deoxy-D-ribulose 5-phosphate (R03509, EC 5.3.1.24). Catalysed by phosphoribosylanthranilate isomerase: HF685_00450.
(4) 1-(2-Carboxyphenylamino)-1-deoxy-D-ribulose 5-phosphate <=> Indoleglycerol phosphate. 1-(2-Carboxyphenylamino)-1-deoxy-D-ribulose 5-phosphate <=> Indoleglycerol phosphate + CO2 + H2O (R03508, EC 4.1.1.48). Catalysed by indole-3-glycerol phosphate synthase: trpC (HF685_01265).
(5) Indoleglycerol phosphate <=> L-Tryptophan. L-Serine + Indoleglycerol phosphate <=> L-Tryptophan + D-Glyceraldehyde 3-phosphate + H2O (R02722, EC 4.2.1.20). Catalysed by tryptophan synthase alpha chain: HF685_00440; tryptophan synthase beta chain: trpB (HF685_00445).

[Further reactions]
Prephenate => Phenylpyruvate. Prephenate <=> Phenylpyruvate + H2O + CO2 (R01373, EC 4.2.1.51). Catalysed by prephenate dehydratase: HF685_09840.
Phenylpyruvate <=> L-Phenylalanine. L-Phenylalanine + 2-Oxoglutarate <=> Phenylpyruvate + L-Glutamate (R00694, EC 2.6.1.1, 2.6.1.9). Catalysed by aspartate aminotransferase: HF685_06150; histidinol-phosphate aminotransferase: HF685_10815.
Prephenate <=> 3-(4-Hydroxyphenyl)pyruvate. Prephenate + NAD+ <=> 3-(4-Hydroxyphenyl)pyruvate + CO2 + NADH + H+ (R01728, EC 1.3.1.12). Catalysed by cyclohexadieny/prephenate dehydrogenase: HF685_10810.
3-(4-Hydroxyphenyl)pyruvate <=> L-Tyrosine. L-Tyrosine + 2-Oxoglutarate <=> 3-(4-Hydroxyphenyl)pyruvate + L-Glutamate (R00734, EC 2.6.1.1, 2.6.1.9). Catalysed by aspartate aminotransferase: HF685_06150; histidinol-phosphate aminotransferase: HF685_10815.
L-Arogenate => L-Tyrosine. L-Arogenate + NAD+ <=> L-Tyrosine + CO2 + NADH + H+ (R00732, EC 1.3.1.43). Catalysed by cyclohexadieny/prephenate dehydrogenase: HF685_10810.
L-Arogenate => L-Phenylalanine. L-Arogenate <=> L-Phenylalanine + H2O + CO2 (R00691, EC 4.2.1.51). Catalysed by prephenate dehydratase: HF685_09840.
Indoleglycerol phosphate <=> Indole. Indoleglycerol phosphate <=> Indole + D-Glyceraldehyde 3-phosphate (R02340, EC 4.2.1.20). Catalysed by tryptophan synthase alpha chain: HF685_00440; tryptophan synthase beta chain: trpB.
Indole => L-Tryptophan. L-Serine + Indole <=> L-Tryptophan + H2O (R00674, EC 4.2.1.20). Catalysed by tryptophan synthase alpha chain: HF685_00440; tryptophan synthase beta chain: trpB.
L-Phenylalanine => L-Tyrosine. Tetrahydrobiopterin + L-Phenylalanine + Oxygen <=> Dihydrobiopterin + L-Tyrosine + H2O (R01795, EC 1.14.16.1). Catalysed by phenylalanine-4-hydroxylase: HF685_04295.

The pathway described above: Phenylalanine, tyrosine and tryptophan biosynthesis - Parasphingorhabdus halotolerans
KEGG pathway phao00400
Class: Metabolism > Amino acid metabolism

[Modules complete in this genome]
Shikimate pathway, phosphoenolpyruvate + erythrose-4P => chorismate (M00022)
Tryptophan biosynthesis, chorismate => tryptophan (M00023)
